Pathway: Fatty acid degradation - Caballeronia sp. SBC2
KEGG pathway caba00071
Organism: Caballeronia sp. SBC2 (Prokaryotes > Bacteria > Betaproteobacteria > Caballeronia)
Projected from a reference pathway through KEGG orthologs, so not all of it need apply to this organism.
Class: Metabolism > Lipid metabolism

[beta-Oxidation (module M00087, complete in this genome)]
Step 1: Palmitoyl-CoA => trans-Hexadec-2-enoyl-CoA. Palmitoyl-CoA + FAD <=> trans-Hexadec-2-enoyl-CoA + FADH2 (R01279, EC 1.3.8.7, 1.3.99.-). Catalysed by acyl-CoA dehydrogenase: bbsG_2 (SBC2_24170), SBC2_27640, carC (SBC2_47170), caiA (SBC2_68160), bbsG_1 (SBC2_09060), SBC2_21490; acyl-CoA dehydrogenase: fadE (SBC2_21950).
Step 2: trans-Hexadec-2-enoyl-CoA <=> (S)-3-Hydroxyhexadecanoyl-CoA. (S)-3-Hydroxyhexadecanoyl-CoA <=> trans-Hexadec-2-enoyl-CoA + H2O (R04738, EC 4.2.1.17). Catalysed by enoyl-CoA hydratase: echA8_1 (SBC2_31310).
Step 3: (S)-3-Hydroxyhexadecanoyl-CoA <=> 3-Oxopalmitoyl-CoA. (S)-3-Hydroxyhexadecanoyl-CoA + NAD+ <=> 3-Oxopalmitoyl-CoA + NADH + H+ (R04737, EC 1.1.1.35). Catalysed by 3-hydroxyacyl-CoA dehydrogenase: fadN (SBC2_03870), fadB (SBC2_18550).
Step 4: 3-Oxopalmitoyl-CoA <=> Tetradecanoyl-CoA + Acetyl-CoA. Tetradecanoyl-CoA + Acetyl-CoA <=> CoA + 3-Oxopalmitoyl-CoA (R03991, EC 2.3.1.16). Catalysed by acetyl-CoA acyltransferase: pcaF_2 (SBC2_48890), fadA_3 (SBC2_48950), fadA_2 (SBC2_18570), fadA_1 (SBC2_03880).
Step 5: Tetradecanoyl-CoA => trans-Tetradec-2-enoyl-CoA. Tetradecanoyl-CoA + FAD <=> trans-Tetradec-2-enoyl-CoA + FADH2 (R03990, EC 1.3.8.7, 1.3.99.-). Catalysed by acyl-CoA dehydrogenase: bbsG_2, SBC2_27640, carC, caiA, bbsG_1, SBC2_21490; acyl-CoA dehydrogenase: fadE.
Step 6: trans-Tetradec-2-enoyl-CoA <=> (S)-3-Hydroxytetradecanoyl-CoA. (S)-3-Hydroxytetradecanoyl-CoA <=> trans-Tetradec-2-enoyl-CoA + H2O (R04740, EC 4.2.1.17). Catalysed by enoyl-CoA hydratase: echA8_1.
Step 7: (S)-3-Hydroxytetradecanoyl-CoA <=> 3-Oxotetradecanoyl-CoA. (S)-3-Hydroxytetradecanoyl-CoA + NAD+ <=> 3-Oxotetradecanoyl-CoA + NADH (R04739, EC 1.1.1.35). Catalysed by 3-hydroxyacyl-CoA dehydrogenase: fadN, fadB.
Step 8: 3-Oxotetradecanoyl-CoA <=> Lauroyl-CoA + Acetyl-CoA. Lauroyl-CoA + Acetyl-CoA <=> CoA + 3-Oxotetradecanoyl-CoA (R03858, EC 2.3.1.16). Catalysed by acetyl-CoA acyltransferase: pcaF_2, fadA_3, fadA_2, fadA_1.
Step 9: Lauroyl-CoA => 2-trans-Dodecenoyl-CoA. Lauroyl-CoA + FAD <=> 2-trans-Dodecenoyl-CoA + FADH2 (R03857, EC 1.3.8.7, 1.3.99.-). Catalysed by acyl-CoA dehydrogenase: bbsG_2, SBC2_27640, carC, caiA, bbsG_1, SBC2_21490; acyl-CoA dehydrogenase: fadE.
Step 10: 2-trans-Dodecenoyl-CoA <=> (S)-3-Hydroxydodecanoyl-CoA. (S)-3-Hydroxydodecanoyl-CoA <=> 2-trans-Dodecenoyl-CoA + H2O (R04170, EC 4.2.1.17). Catalysed by enoyl-CoA hydratase: echA8_1.
Step 11: (S)-3-Hydroxydodecanoyl-CoA <=> 3-Oxododecanoyl-CoA. (S)-3-Hydroxydodecanoyl-CoA + NAD+ <=> 3-Oxododecanoyl-CoA + NADH + H+ (R04741, EC 1.1.1.35). Catalysed by 3-hydroxyacyl-CoA dehydrogenase: fadN, fadB.
Step 12: 3-Oxododecanoyl-CoA <=> Decanoyl-CoA + Acetyl-CoA. Decanoyl-CoA + Acetyl-CoA <=> CoA + 3-Oxododecanoyl-CoA (R04742, EC 2.3.1.16). Catalysed by acetyl-CoA acyltransferase: pcaF_2, fadA_3, fadA_2, fadA_1.
Step 13: Decanoyl-CoA => trans-Dec-2-enoyl-CoA. Decanoyl-CoA + FAD <=> trans-Dec-2-enoyl-CoA + FADH2 (R04754, EC 1.3.8.7, 1.3.99.-). Catalysed by acyl-CoA dehydrogenase: bbsG_2, SBC2_27640, carC, caiA, bbsG_1, SBC2_21490; acyl-CoA dehydrogenase: fadE.
Step 14: trans-Dec-2-enoyl-CoA <=> (S)-Hydroxydecanoyl-CoA. (S)-Hydroxydecanoyl-CoA <=> trans-Dec-2-enoyl-CoA + H2O (R04744, EC 4.2.1.17). Catalysed by enoyl-CoA hydratase: echA8_1.
Step 15: (S)-Hydroxydecanoyl-CoA <=> 3-Oxodecanoyl-CoA. (S)-Hydroxydecanoyl-CoA + NAD+ <=> 3-Oxodecanoyl-CoA + NADH + H+ (R04743, EC 1.1.1.35). Catalysed by 3-hydroxyacyl-CoA dehydrogenase: fadN, fadB.
Step 16: 3-Oxodecanoyl-CoA <=> Octanoyl-CoA + Acetyl-CoA. Octanoyl-CoA + Acetyl-CoA <=> CoA + 3-Oxodecanoyl-CoA (R03778, EC 2.3.1.16). Catalysed by acetyl-CoA acyltransferase: pcaF_2, fadA_3, fadA_2, fadA_1.
Step 17: Octanoyl-CoA => trans-Oct-2-enoyl-CoA. Octanoyl-CoA + FAD <=> trans-Oct-2-enoyl-CoA + FADH2 (R03777, EC 1.3.8.7, 1.3.99.-). Catalysed by acyl-CoA dehydrogenase: bbsG_2, SBC2_27640, carC, caiA, bbsG_1, SBC2_21490; acyl-CoA dehydrogenase: fadE.
Step 18: trans-Oct-2-enoyl-CoA <=> (S)-3-Hydroxyoctanoyl-CoA. (S)-3-Hydroxyoctanoyl-CoA <=> trans-Oct-2-enoyl-CoA + H2O (R04746, EC 4.2.1.17). Catalysed by enoyl-CoA hydratase: echA8_1.
Step 19: (S)-3-Hydroxyoctanoyl-CoA <=> 3-Oxooctanoyl-CoA. (S)-3-Hydroxyoctanoyl-CoA + NAD+ <=> 3-Oxooctanoyl-CoA + NADH + H+ (R04745, EC 1.1.1.35). Catalysed by 3-hydroxyacyl-CoA dehydrogenase: fadN, fadB.
Step 20: 3-Oxooctanoyl-CoA <=> Hexanoyl-CoA + Acetyl-CoA. Hexanoyl-CoA + Acetyl-CoA <=> CoA + 3-Oxooctanoyl-CoA (R04747, EC 2.3.1.16). Catalysed by acetyl-CoA acyltransferase: pcaF_2, fadA_3, fadA_2, fadA_1.
Step 21: Hexanoyl-CoA => trans-Hex-2-enoyl-CoA. Hexanoyl-CoA + FAD <=> trans-Hex-2-enoyl-CoA + FADH2 (R04751, EC 1.3.8.7, 1.3.99.-). Catalysed by acyl-CoA dehydrogenase: bbsG_2, SBC2_27640, carC, caiA, bbsG_1, SBC2_21490; acyl-CoA dehydrogenase: fadE.
Step 22: trans-Hex-2-enoyl-CoA <=> (S)-Hydroxyhexanoyl-CoA. (S)-Hydroxyhexanoyl-CoA <=> trans-Hex-2-enoyl-CoA + H2O (R04749, EC 4.2.1.17). Catalysed by enoyl-CoA hydratase: echA8_1.
Step 23: (S)-Hydroxyhexanoyl-CoA <=> 3-Oxohexanoyl-CoA. (S)-Hydroxyhexanoyl-CoA + NAD+ <=> 3-Oxohexanoyl-CoA + NADH + H+ (R04748, EC 1.1.1.35). Catalysed by 3-hydroxyacyl-CoA dehydrogenase: fadN, fadB.
Step 24: 3-Oxohexanoyl-CoA <=> Butanoyl-CoA + Acetyl-CoA. Acetyl-CoA + Butanoyl-CoA <=> CoA + 3-Oxohexanoyl-CoA (R01177, EC 2.3.1.16, 2.3.1.9). Catalysed by acetyl-CoA C-acetyltransferase: pcaF_2, fadA_3, bktB_3 (SBC2_52180), thlA_2 (SBC2_68930), thlA_1 (SBC2_01850), bktB_1 (SBC2_09090), fadA_2, bktB_2 (SBC2_20660), phaA (SBC2_20710), fadI (SBC2_21980); acetyl-CoA acyltransferase: pcaF_2, fadA_3, fadA_2, fadA_1.
Step 25: Butanoyl-CoA => Crotonoyl-CoA. Butanoyl-CoA + FAD <=> FADH2 + Crotonoyl-CoA (R01175, EC 1.3.8.7, 1.3.99.-). Catalysed by acyl-CoA dehydrogenase: bbsG_2, SBC2_27640, carC, caiA, bbsG_1, SBC2_21490; acyl-CoA dehydrogenase: fadE.
Step 26: Crotonoyl-CoA <=> (S)-3-Hydroxybutanoyl-CoA. (S)-3-Hydroxybutanoyl-CoA <=> Crotonoyl-CoA + H2O (R03026, EC 4.2.1.17). Catalysed by enoyl-CoA hydratase: echA8_1.
Step 27: (S)-3-Hydroxybutanoyl-CoA <=> Acetoacetyl-CoA. (S)-3-Hydroxybutanoyl-CoA + NAD+ <=> Acetoacetyl-CoA + NADH + H+ (R01975, EC 1.1.1.35). Catalysed by 3-hydroxyacyl-CoA dehydrogenase: fadN, fadB.
Step 28: Acetoacetyl-CoA <=> Acetyl-CoA. 2 Acetyl-CoA <=> CoA + Acetoacetyl-CoA (R00238, EC 2.3.1.16, 2.3.1.9). Catalysed by acetyl-CoA C-acetyltransferase: pcaF_2, fadA_3, bktB_3, thlA_2, thlA_1, bktB_1, fadA_2, bktB_2, phaA, fadI; acetyl-CoA acyltransferase: pcaF_2, fadA_3, fadA_2, fadA_1.

[Further reactions]
- Hexadecanoic acid <=> Palmitoyl-CoA. ATP + Hexadecanoic acid + CoA <=> AMP + Palmitoyl-CoA + Diphosphate (R01280, EC 6.2.1.3). Catalysed by long-chain-fatty-acid---CoA ligase: lcfB_1 (SBC2_29680), fadD_1 (SBC2_31240), SBC2_37820, lcfB_2 (SBC2_41440), fadD_2 (SBC2_42330).
- Glutaryl-CoA => Crotonoyl-CoA. Glutaryl-CoA + FAD <=> FADH2 + Crotonoyl-CoA + CO2 (R02487, EC 1.3.8.6). Catalysed by glutaryl-CoA dehydrogenase: mmgC_1 (SBC2_29850).
- Primary alcohol <=> Aldehyde. Primary alcohol + NAD+ <=> Aldehyde + NADH + H+ (R00623, EC 1.1.1.1). Catalysed by alcohol dehydrogenase: adhT_1 (SBC2_41330); S-(hydroxymethyl)glutathione dehydrogenase / alcohol dehydrogenase: flhA_1 (SBC2_06730); alcohol dehydrogenase, propanol-preferring: adhT_2 (SBC2_44480), adhT_3 (SBC2_80890), adhA (SBC2_80900).
- Aldehyde <=> Fatty acid. Aldehyde + NAD+ + H2O <=> Fatty acid + NADH + H+ (R00631, EC 1.2.1.3). Catalysed by aldehyde dehydrogenase (NAD+): puuC_1 (SBC2_27700), betB_1 (SBC2_41070), puuC_2 (SBC2_49800), ald_2 (SBC2_51200), ald_3 (SBC2_51210), tgnC_2 (SBC2_54940), puuC_3 (SBC2_60130), betB_3 (SBC2_63940).
- Fatty acid => omega-Hydroxy fatty acid. Fatty acid + Oxygen + 2 Reduced rubredoxin + 2 H+ <=> omega-Hydroxy fatty acid + 2 Oxidized rubredoxin + H2O (R01347, EC 1.14.15.3). Catalysed by alkane 1-monooxygenase: SBC2_71350.
- Oxidized rubredoxin => Reduced rubredoxin. 2 Reduced rubredoxin + NAD+ + H+ <=> 2 Oxidized rubredoxin + NADH (R02000, EC 1.18.1.1, 1.18.1.3). Catalysed by 3-phenylpropionate/trans-cinnamate dioxygenase ferredoxin reductase component: andAa_1 (SBC2_40130), andAa_2 (SBC2_53620), cmtAa (SBC2_81290); rubredoxin---NAD+ reductase: norW (SBC2_52550).
- Reduced rubredoxin + Alkane => Primary alcohol + Oxidized rubredoxin. Alkane + 2 Reduced rubredoxin + Oxygen + 2 H+ <=> 2 Oxidized rubredoxin + Primary alcohol + H2O (R02281, EC 1.14.15.3). Catalysed by alkane 1-monooxygenase: SBC2_71350.

[Compounds on the reference map, across all species]
CoA; Acetyl-CoA; Aldehyde; Butanoyl-CoA; Palmitoyl-CoA; Fatty acid; Primary alcohol; Acyl-carrier protein; Hexadecanoic acid; Acetoacetyl-CoA; Reduced rubredoxin; Oxidized rubredoxin; Glutarate; Hexadecanal; Glutaryl-CoA; Long-chain fatty acid; 1-Hexadecanol; Crotonoyl-CoA; (S)-3-Hydroxybutanoyl-CoA; Alkane; Lauroyl-CoA; Octanoyl-CoA; Tetradecanoyl-CoA; L-Palmitoylcarnitine; 2-trans-Dodecenoyl-CoA; omega-Hydroxy fatty acid; (R)-3-Hydroxybutanoyl-CoA; alpha-Hydroxy fatty acid; (S)-3-Hydroxyhexadecanoyl-CoA; 3-Oxopalmitoyl-CoA; (S)-3-Hydroxytetradecanoyl-CoA; 3-Oxotetradecanoyl-CoA; (S)-3-Hydroxydodecanoyl-CoA; 3-Oxododecanoyl-CoA; (S)-Hydroxydecanoyl-CoA; 3-Oxodecanoyl-CoA; (S)-3-Hydroxyoctanoyl-CoA; 3-Oxooctanoyl-CoA; (S)-Hydroxyhexanoyl-CoA; 3-Oxohexanoyl-CoA; Hexanoyl-CoA; trans-Hex-2-enoyl-CoA; trans-Hexadec-2-enoyl-CoA; trans-Tetradec-2-enoyl-CoA; Decanoyl-CoA; trans-Dec-2-enoyl-CoA; trans-Oct-2-enoyl-CoA; trans,cis-Lauro-2,6-dienoyl-CoA; cis,cis-3,6-Dodecadienoyl-CoA; Long-chain acyl-[acyl-carrier protein]

[Modules complete in this genome]
- beta-Oxidation, acyl-CoA synthesis (M00086)
- beta-Oxidation (M00087)

[Related pathways]
- Citrate cycle (TCA cycle); Fatty acid biosynthesis; Glycerolipid metabolism; Glyoxylate and dicarboxylate metabolism; Butanoate metabolism
